Galactose metabolism in Martelella lutilitoris

Class: Carbohydrate metabolism. Proteins placed by automatic annotation (unreviewed entries).

Member: galactokinase (EC 2.7.1.6). Genes: galK (FF124_05965, A0A5C4JTU0)
  alpha-D-galactose + ATP = alpha-D-galactose 1-phosphate + ADP + H(+) [RHEA:13553]
Member: UDP-glucose--hexose-1-phosphate uridylyltransferase (EC 2.7.7.12). Genes: FF124_05960 (A0A5C4JW95)
  alpha-D-galactose 1-phosphate + UDP-alpha-D-glucose = alpha-D-glucose 1-phosphate + UDP-alpha-D-galactose [RHEA:13989]
Member: UDP-glucose 4-epimerase (EC 5.1.3.2). Genes: galE (FF124_05950, A0A5C4JTW1)
  UDP-alpha-D-glucose = UDP-alpha-D-galactose [RHEA:22168]
